Butanoate metabolism in Kurthia senegalensis JC8E
Subsystem of AGORA2 Kurthia senegalensis JC8E, a genome-scale metabolic model of Kurthia senegalensis JC8E, version 2.01. It holds 3 reactions and 8 genes.
Reactions are grouped by the subsystem they have in other AGORA2 strains.

reaction | equation | compartment | EC | gene rule | PMID
ACOAD1: acyl-CoA dehydrogenase (butanoyl-CoA) | crotonoyl-CoA(4-) + H+ + NADH ⇌ Butanoyl-CoA + NAD+ | cytoplasm | 1.3.8.1 | KSHG_RS11795 or KSHG_RS00870 or KSHG_RS07710 or KSHG_RS04625 or KSHG_RS10810 or KSHG_RS07705 | -
PHPB2i: acetoacetyl-CoA reductase reversible | Acetoacetyl-CoA + H+ + NADPH → (S)-3-hydroxybutanoyl-CoA(4-) + NADP+ | cytoplasm | - | KSHG_RS10705 | -
SSALyr: succinate-semialdehyde dehydrogenase (NADP), reversible | H2O + NADP+ + Succinic semialdehyde ⇌ 2 H+ + NADPH + Succinate | cytoplasm | 1.2.1.16 | KSHG_RS10900 | -